A KEGG organism pathway
Organism: Loxodonta africana (African savanna elephant) (Eukaryotes > Animals > Mammals > Proboscidea)
Genes are placed on KEGG's reference pathway by orthology. The organism may not use every step.

## Reaction sequence 1
(1) Pantothenate => D-4'-Phosphopantothenate. ATP + Pantothenate <=> ADP + D-4'-Phosphopantothenate (R03018, EC 2.7.1.33). Catalysed by type II pantothenate kinase: PANK3 (100655128), PANK1 (100658201), PANK2 (100663806).
(2) D-4'-Phosphopantothenate => (R)-4'-Phosphopantothenoyl-L-cysteine. ATP + D-4'-Phosphopantothenate + L-Cysteine <=> AMP + Diphosphate + (R)-4'-Phosphopantothenoyl-L-cysteine (R04230, EC 6.3.2.51). Catalysed by phosphopantothenate---cysteine ligase (ATP): PPCS (100675395).
(3) (R)-4'-Phosphopantothenoyl-L-cysteine => Pantetheine 4'-phosphate. (R)-4'-Phosphopantothenoyl-L-cysteine <=> Pantetheine 4'-phosphate + CO2 (R03269, EC 4.1.1.36). Catalysed by phosphopantothenoylcysteine decarboxylase: PPCDC (100655461).
(4) Pantetheine 4'-phosphate <=> Dephospho-CoA. ATP + Pantetheine 4'-phosphate <=> Diphosphate + Dephospho-CoA (R03035, EC 2.7.7.3). Catalysed by phosphopantetheine adenylyltransferase / dephospho-CoA kinase: COASY (100673299).
(5) Dephospho-CoA => CoA. ATP + Dephospho-CoA <=> ADP + CoA (R00130, EC 2.7.1.24). Catalysed by phosphopantetheine adenylyltransferase / dephospho-CoA kinase: COASY.

## Reaction sequence 2
(1) Uracil <=> 5,6-Dihydrouracil. 5,6-Dihydrouracil + NADP+ <=> Uracil + NADPH + H+ (R00978, EC 1.3.1.2). Catalysed by dihydropyrimidine dehydrogenase (NADP+): DPYD (100676827).
(2) 5,6-Dihydrouracil => 3-Ureidopropionate. 5,6-Dihydrouracil + H2O <=> 3-Ureidopropionate (R02269, EC 3.5.2.2). Catalysed by dihydropyrimidinase: DPYS (100675085).
(3) 3-Ureidopropionate => beta-Alanine. 3-Ureidopropionate + H2O <=> beta-Alanine + CO2 + Ammonia (R00905, EC 3.5.1.6). Catalysed by beta-ureidopropionase: UPB1 (100677215).
(4) New starting compound: Thymine => (R)-5,6-Dihydrothymine. (R)-5,6-Dihydrothymine + NADP+ <=> Thymine + NADPH + H+ (R01415, EC 1.3.1.2). Catalysed by dihydropyrimidine dehydrogenase (NADP+): DPYD.
(5) (R)-5,6-Dihydrothymine => (R)-3-Ureidoisobutyrate. (R)-5,6-Dihydrothymine + H2O <=> (R)-3-Ureidoisobutyrate (R03055, EC 3.5.2.2). Catalysed by dihydropyrimidinase: DPYS.
(6) (R)-3-Ureidoisobutyrate => (R)-3-Amino-2-methylpropanoate. (R)-3-Ureidoisobutyrate + H2O <=> (R)-3-Amino-2-methylpropanoate + CO2 + Ammonia (R04666, EC 3.5.1.6). Catalysed by beta-ureidopropionase: UPB1.

## Further reactions
- L-Valine <=> 3-Methyl-2-oxobutanoic acid. L-Valine + 2-Oxoglutarate <=> 3-Methyl-2-oxobutanoic acid + L-Glutamate (R01214, EC 2.6.1.42). Catalysed by branched-chain amino acid aminotransferase: BCAT2 (100661610), BCAT1 (100666136).
- L-Aspartate => beta-Alanine. L-Aspartate <=> beta-Alanine + CO2 (R00489, EC 4.1.1.11). Catalysed by sulfinoalanine decarboxylase / aspartate 1-decarboxylase: CSAD (100660831), GADL1 (100667416).
- 3-Aminopropanal => beta-Alanine. 3-Aminopropanal + NAD+ + H2O <=> beta-Alanine + NADH + H+ (R00904, EC 1.2.1.3). Catalysed by aldehyde dehydrogenase (NAD+): ALDH2 (100657192), ALDH16A1 (100657230), ALDH3A2 (100657295), ALDH1B1 (100674891).
- Pantetheine 4'-phosphate <=> Dephospho-CoA. Dephospho-CoA + H2O <=> Pantetheine 4'-phosphate + AMP (R03036, EC 3.6.1.9). Catalysed by ectonucleotide pyrophosphatase/phosphodiesterase family member 1/3: ENPP1 (100671424), ENPP3 (100675424).
- CoA + Apo-[acyl-carrier protein] => Acyl-carrier protein + Adenosine 3',5'-bisphosphate. CoA + Apo-[acyl-carrier protein] <=> Adenosine 3',5'-bisphosphate + Acyl-carrier protein (R01625, EC 2.7.8.-). Catalysed by 4'-phosphopantetheinyl transferase: AASDHPPT (100662503).
- Pantetheine => Pantetheine 4'-phosphate. ATP + Pantetheine <=> ADP + Pantetheine 4'-phosphate (R02971, EC 2.7.1.33). Catalysed by type II pantothenate kinase: PANK3, PANK1, PANK2.
- Pantetheine => Pantothenate. Pantetheine + H2O <=> Pantothenate + Cysteamine (R02973, EC 3.5.1.92). Catalysed by pantetheine hydrolase: 100670289, VNN1 (100671136).
- N-((R)-Pantothenoyl)-L-cysteine => (R)-4'-Phosphopantothenoyl-L-cysteine. ATP + N-((R)-Pantothenoyl)-L-cysteine <=> ADP + (R)-4'-Phosphopantothenoyl-L-cysteine (R04391, EC 2.7.1.33). Catalysed by type II pantothenate kinase: PANK3, PANK1, PANK2.

This pathway is Pantothenate and CoA biosynthesis - Loxodonta africana (African savanna elephant).
KEGG pathway lav00770
Class: Metabolism > Metabolism of cofactors and vitamins

## Modules complete in this genome
- Pyrimidine degradation, uracil => beta-alanine, thymine => 3-aminoisobutanoate (M00046)
- Coenzyme A biosynthesis, pantothenate => CoA (M00120)
